L-homocysteine biosynthesis in Rosistilla carotiformis

Class: Amino-acid biosynthesis. Proteins placed by automatic annotation (unreviewed entries).

Sub-pathway: L-homocysteine from S-adenosyl-L-homocysteine
Step 1 of 1: adenosylhomocysteinase (EC 3.13.2.1). Genes: ahcY (Poly24_23780, A0A518JSZ4)
  S-adenosyl-L-homocysteine + H2O = L-homocysteine + adenosine [RHEA:21708]
